A KEGG organism pathway
Organism: Rothia aeria (Prokaryotes > Bacteria > Actinomycetota > Rothia)
Derived from the reference map by orthology, which does not show that the pathway is active here.

Reaction sequence 1 (genes listed for only part of it):
1) GTP => Formamidopyrimidine nucleoside triphosphate. Reaction R00428. No gene is listed for this step.
2) Formamidopyrimidine nucleoside triphosphate => 2,5-Diaminopyrimidine nucleoside triphosphate. Reaction R05046. No gene is listed for this step.
3) 2,5-Diaminopyrimidine nucleoside triphosphate => 2,5-Diamino-6-(5'-triphosphoryl-3',4'-trihydroxy-2'-oxopentyl)-amino-4-oxopyrimidine. Reaction R05048. No gene is listed for this step.
4) 2,5-Diamino-6-(5'-triphosphoryl-3',4'-trihydroxy-2'-oxopentyl)-amino-4-oxopyrimidine => 7,8-Dihydroneopterin 3'-triphosphate. Reaction R04639. No gene is listed for this step.
5) 7,8-Dihydroneopterin 3'-triphosphate => Dihydroneopterin phosphate. Reaction R04638. No gene is listed for this step.
6) Dihydroneopterin phosphate => 7,8-Dihydroneopterin. Reaction R04621. No gene is listed for this step.
7) 7,8-Dihydroneopterin => 6-(Hydroxymethyl)-7,8-dihydropterin. 7,8-Dihydroneopterin <=> Glycolaldehyde + 6-(Hydroxymethyl)-7,8-dihydropterin (R03504, EC 4.1.2.25). Catalysed by 7,8-dihydroneopterin aldolase/epimerase/oxygenase: RA11412_0711.
8) 6-(Hydroxymethyl)-7,8-dihydropterin => 6-Hydroxymethyl-7,8-dihydropterin diphosphate. ATP + 6-(Hydroxymethyl)-7,8-dihydropterin <=> AMP + 6-Hydroxymethyl-7,8-dihydropterin diphosphate (R03503, EC 2.7.6.3). Catalysed by 2-amino-4-hydroxy-6-hydroxymethyldihydropteridine diphosphokinase: RA11412_0712.
9) From the product of step 7: 6-(Hydroxymethyl)-7,8-dihydropterin => Dihydropteroate. 6-(Hydroxymethyl)-7,8-dihydropterin + 4-Aminobenzoate <=> Dihydropteroate + H2O (R03066, EC 2.5.1.15). Catalysed by dihydropteroate synthase: RA11412_0710.
10) From the product of step 8: 6-Hydroxymethyl-7,8-dihydropterin diphosphate => Dihydropteroate. 6-Hydroxymethyl-7,8-dihydropterin diphosphate + 4-Aminobenzoate <=> Diphosphate + Dihydropteroate (R03067, EC 2.5.1.15). Catalysed by dihydropteroate synthase: RA11412_0710.
11) Dihydropteroate => Dihydrofolate. ATP + Dihydropteroate + L-Glutamate <=> ADP + Orthophosphate + Dihydrofolate (R02237, EC 6.3.2.12, 6.3.2.17). Catalysed by dihydrofolate synthase / folylpolyglutamate synthase: RA11412_2010, RA11412_2011.
12) Dihydrofolate <=> Tetrahydrofolate. Tetrahydrofolate + NAD+ <=> Dihydrofolate + NADH + H+ (R00936, EC 1.5.1.3). Catalysed by dihydrofolate reductase: RA11412_2643. Alternatively: Tetrahydrofolate + NADP+ <=> Dihydrofolate + NADPH + H+ (R00939, EC 1.5.1.3). Catalysed by dihydrofolate reductase: RA11412_2643.

Reaction sequence 2 (genes listed for only part of it):
1) GTP => (8S)-3',8-Cyclo-7,8-dihydroguanosine 5'-triphosphate. GTP + S-Adenosyl-L-methionine + Reduced acceptor <=> (8S)-3',8-Cyclo-7,8-dihydroguanosine 5'-triphosphate + 5'-Deoxyadenosine + L-Methionine + Acceptor (R09394, EC 4.1.99.22). Catalysed by GTP 3',8-cyclase: RA11412_2605.
2) (8S)-3',8-Cyclo-7,8-dihydroguanosine 5'-triphosphate => Precursor Z. (8S)-3',8-Cyclo-7,8-dihydroguanosine 5'-triphosphate + H2O <=> Precursor Z + Diphosphate (R11372, EC 4.6.1.17). Catalysed by cyclic pyranopterin monophosphate synthase: RA11412_2601.
3) Precursor Z => Molybdopterin. Precursor Z + 2 Thiocarboxy-[sulfur-carrier protein] <=> Molybdopterin + 2 Sulfur-carrier protein (R09395, EC 2.8.1.12). Catalysed by molybdopterin synthase catalytic subunit: RA11412_2599.
4) Molybdopterin => Adenylated molybdopterin. Reaction R09726. No gene is listed for this step.
5) Adenylated molybdopterin => Molybdoenzyme molybdenum cofactor. Adenylated molybdopterin + Molybdate <=> Molybdoenzyme molybdenum cofactor + AMP + H2O (R09735, EC 2.10.1.1). Catalysed by molybdopterin molybdotransferase: RA11412_2602, RA11412_2609.

Further reactions:
- GTP => 2,5-Diamino-6-(5-phospho-D-ribosylamino)pyrimidin-4(3H)-one. GTP + 4 H2O <=> Formate + 2,5-Diamino-6-(5-phospho-D-ribosylamino)pyrimidin-4(3H)-one + 2 Orthophosphate (R00425, EC 3.5.4.25). Catalysed by GTP cyclohydrolase II: RA11412_1632.
- 7,8-Dihydroneopterin => 7,8-Dihydroxanthopterin. 7,8-Dihydroneopterin + Oxygen <=> 7,8-Dihydroxanthopterin + Formate + Glycolaldehyde (R11037, EC 1.13.11.81). Catalysed by 7,8-dihydroneopterin aldolase/epimerase/oxygenase: RA11412_0711.
- 7,8-Dihydroneopterin <=> 7,8-Dihydromonapterin (R11073, EC 5.1.99.8). Catalysed by 7,8-dihydroneopterin aldolase/epimerase/oxygenase: RA11412_0711.
- Dihydrofolate <=> Folate. Dihydrofolate + NAD+ <=> Folate + NADH + H+ (R02235, EC 1.5.1.3). Catalysed by dihydrofolate reductase: RA11412_2643.
- Folate => Tetrahydrofolate. Tetrahydrofolate + 2 NAD+ <=> Folate + 2 NADH + 2 H+ (R00937, EC 1.5.1.3). Catalysed by dihydrofolate reductase: RA11412_2643.
- Tetrahydrofolate <=> THF-L-glutamate. ATP + Tetrahydrofolate + L-Glutamate <=> ADP + Orthophosphate + THF-L-glutamate (R00942, EC 6.3.2.17). Catalysed by dihydrofolate synthase / folylpolyglutamate synthase: RA11412_2010, RA11412_2011.
- Folate => Tetrahydrofolate. Tetrahydrofolate + 2 NADP+ <=> Folate + 2 NADPH + 2 H+ (R00940, EC 1.5.1.3). Catalysed by dihydrofolate reductase: RA11412_2643.
- Dihydrofolate <=> Folate. Dihydrofolate + NADP+ <=> Folate + NADPH + H+ (R02236, EC 1.5.1.3). Catalysed by dihydrofolate reductase: RA11412_2643.
- 7,8-Dihydrobiopterin => Tetrahydrobiopterin. Tetrahydrobiopterin + NADP+ <=> 7,8-Dihydrobiopterin + NADPH + H+ (R11765, EC 1.5.1.3). Catalysed by dihydrofolate reductase: RA11412_2643.
- Chorismate => 4-Amino-4-deoxychorismate. Chorismate + L-Glutamine <=> 4-Amino-4-deoxychorismate + L-Glutamate (R01716, EC 2.6.1.85). Catalysed by para-aminobenzoate synthetase component II: RA11412_0434; para-aminobenzoate synthetase component I: RA11412_0620.
- 4-Amino-4-deoxychorismate => 4-Aminobenzoate. 4-Amino-4-deoxychorismate <=> 4-Aminobenzoate + Pyruvate (R05553, EC 4.1.3.38). Catalysed by 4-amino-4-deoxychorismate lyase: RA11412_0982.
- THF-polyglutamate <=> THF-polyglutamate. ATP + THF-polyglutamate(n) + L-Glutamate <=> ADP + Orthophosphate + THF-polyglutamate(n+1) (R04241, EC 6.3.2.17). Catalysed by dihydrofolate synthase / folylpolyglutamate synthase: RA11412_2010, RA11412_2011.

The pathway described above: Folate biosynthesis - Rothia aeria
KEGG pathway raj00790
Class: Metabolism > Metabolism of cofactors and vitamins
